Coenzyme metabolism > chlorophyll metabolism > chlorophyll catabolism > chlorophyllase (CLH)
Zoysia japonica ssp. nagirizaki, MapMan bin assignment (PLAZA 5.0)

Identifier: 7.13.2.1
Parent bin: Coenzyme metabolism > chlorophyll metabolism > chlorophyll catabolism

Genes assigned to this bin (4):
- Zjn_sc00697.1.g00010.1.sm.mkhc
- Zjn_sc00041.1.g01010.1.am.mk
- Zjn_sc00182.1.g00130.1.sm.mk
- Zjn_sc00108.1.g00190.1.sm.mkhc
